Glyoxylate Metabolism in Actinokineospora enzanensis DSM 44649
Subsystem of EMBL GEMs Actinokineospora enzanensis DSM 44649, a genome-scale metabolic model of Actinokineospora enzanensis DSM 44649. It holds 4 reactions and 3 genes.
The model file names no subsystems; reactions are grouped by the subsystem or pathway that their identifiers have in BiGG, VMH, KEGG or MetaCyc, so a group may be only a fragment of its pathway.

1. Glycerate kinase (GLYCK), EC 2.7.1.31
   ATP + (R)-Glycerate -> 3-Phospho-D-glycerate + ADP + H+  (cytosol)
   Genes: WP_018685708.1

2. Glycolate dehydrogenase (NAD) (GLYCLTDx), EC 1.1.1.79
   Glyoxylate + H+ + Nicotinamide adenine dinucleotide - reduced -> Glycolate + Nicotinamide adenine dinucleotide  (cytosol)
   Genes: WP_018681555.1 or WP_018682128.1

3. Glycolate dehydrogenase (NADP) (GLYCLTDy), EC 1.1.1.79
   Glyoxylate + H+ + Nicotinamide adenine dinucleotide phosphate - reduced -> Glycolate + Nicotinamide adenine dinucleotide phosphate  (cytosol)
   Genes: WP_018682128.1

4. OXACOAL, EC 6.2.1.8
   ATP + Coenzyme A + Oxalate -> AMP + Oxalyl-CoA + Diphosphate  (cytosol)